Organism: Corynebacterium canis. Proteins placed by automatic annotation (unreviewed entries).

Member: dTDP-4-dehydrorhamnose 3,5-epimerase (EC 5.1.3.13). Genes: rfbC (FRX94_06460, A0A5C5UIU9)
  dTDP-4-dehydro-6-deoxy-alpha-D-glucose = dTDP-4-dehydro-beta-L-rhamnose [RHEA:16969]
Other members. Genes: rfbD (FRX94_04135, A0A5C5UL96)

Pathway: dTDP-L-rhamnose biosynthesis (carbohydrate biosynthesis) in Corynebacterium canis.
